Organism: Streptomyces pacificus. Proteins placed by automatic annotation (unreviewed entries).

Sub-pathway: L-homoserine from L-aspartate
Step 1 of 3: aspartate kinase (EC 2.7.2.4). Genes: SCWH03_58400 (A0A6A0B353)
  L-aspartate + ATP = 4-phospho-L-aspartate + ADP [RHEA:23776]
Step 2 of 3: aspartate-semialdehyde dehydrogenase (EC 1.2.1.11). Genes: asd (SCWH03_02820, A0A6A0AMB5)
  L-aspartate 4-semialdehyde + phosphate + NADP(+) = 4-phospho-L-aspartate + NADPH + H(+) [RHEA:24284]
Step 3 of 3: homoserine dehydrogenase (EC 1.1.1.3). Genes: SCWH03_19220 (A0A6A0ATR3)
  L-homoserine + NAD(+) = L-aspartate 4-semialdehyde + NADH + H(+) [RHEA:15757]
  L-homoserine + NADP(+) = L-aspartate 4-semialdehyde + NADPH + H(+) [RHEA:15761]

Sub-pathway: L-methionine from L-homocysteine (MetH route)
Step 1 of 1: methionine synthase (EC 2.1.1.13). Genes: metH (SCWH03_32650, A0A6A0AW00)
  (6S)-5-methyl-5,6,7,8-tetrahydrofolate + L-homocysteine = (6S)-5,6,7,8-tetrahydrofolate + L-methionine [RHEA:11172]

Pathway: L-methionine biosynthesis via de novo pathway (amino-acid biosynthesis) in Streptomyces pacificus.
